Organism: Rattus norvegicus (translated from human by orthology)
Evidence: text mining, prediction, high-throughput screens or automatic expansion of pathway diagrams; not curated as such by hand

Text-mined or predicted regulation:
Transcription factors without a cited paper, each regulates transcription of [this gene product]: A0A8I5ZMQ8, Foxa1, Gata2 [PAZAR, DoRothEA confidence D]

Target: A0A8I5ZYX8
Identifier: A0A8I5ZYX8